Organism: Aquimarina atlantica. Proteins placed by automatic annotation (unreviewed entries).

Other members. Genes: ATO12_06610 (A0A023BNS8)

Pathway: purine nucleoside salvage (purine metabolism) in Aquimarina atlantica.
